Organism: Mycobacterium haemophilum. Proteins placed by automatic annotation (unreviewed entries).

Sub-pathway: phosphatidylethanolamine from CDP-diacylglycerol
Step 2 of 2: phosphatidylserine decarboxylase (EC 4.1.1.65). Genes: psd (ABH38_05915, A0A0I9UA47)
  a 1,2-diacyl-sn-glycero-3-phospho-L-serine + H(+) = a 1,2-diacyl-sn-glycero-3-phosphoethanolamine + CO2 [RHEA:20828]

Pathway: phosphatidylethanolamine biosynthesis (phospholipid metabolism) in Mycobacterium haemophilum.
